A KEGG organism pathway
Organism: Desulforhopalus glucosivorans 52FAK
Genes are placed on KEGG's reference pathway by orthology. The organism may not use every step.
Only part of this genome's gene assignments is listed here.

[Reactions]
O-Phospho-4-hydroxy-L-threonine => 2-Amino-3-oxo-4-phosphonooxybutyrate. O-Phospho-4-hydroxy-L-threonine + NAD+ <=> 2-Amino-3-oxo-4-phosphonooxybutyrate + NADH + H+ (R05681, EC 1.1.1.262). Catalysed by 4-hydroxythreonine-4-phosphate dehydrogenase: pdxA (LA52FAK_22880).
2-Amino-3-oxo-4-phosphonooxybutyrate => 3-Amino-2-oxopropyl phosphate. 2-Amino-3-oxo-4-phosphonooxybutyrate <=> 3-Amino-2-oxopropyl phosphate + CO2 (R07406, EC 1.1.1.262). Catalysed by 4-hydroxythreonine-4-phosphate dehydrogenase: pdxA.

The pathway described above: Vitamin B6 metabolism - Desulforhopalus glucosivorans 52FAK
KEGG pathway dgl00750
Class: Metabolism > Metabolism of cofactors and vitamins
